Organism: Vanilla planifolia
Source: MapMan bin assignment (PLAZA 5.0)

Subgroup 1 (8):
HPP92_003330 HPP92_017872 HPP92_024618 HPP92_005524 HPP92_019697 HPP92_006336 HPP92_025710 HPP92_027868

Protein (27):
HPP92_001183, HPP92_001889, HPP92_002752, HPP92_004000, HPP92_006784, HPP92_007516, HPP92_008752, HPP92_010041, HPP92_011316, HPP92_011982, HPP92_012500, HPP92_013826, HPP92_013827, HPP92_013872, HPP92_013873, HPP92_014244, HPP92_015874, HPP92_017478, HPP92_017922, HPP92_021552, HPP92_021767, HPP92_022238, HPP92_022855, HPP92_024573, HPP92_026506,
HPP92_027756, HPP92_028458

MapMan bin: Multi-process regulation > calcium-dependent signalling > CBL-CIPK calcium sensor and kinase complex
Identifier: 27.7.6
Parent bin: Multi-process regulation > calcium-dependent signalling
Child terms with annotated genes: Multi-process regulation > calcium-dependent signalling > CBL-CIPK calcium sensor and kinase complex > calcium sensor (CBL) (8); Multi-process regulation > calcium-dependent signalling > CBL-CIPK calcium sensor and kinase complex > CBL-dependent protein kinase (CIPK) (27)
